Siroheme biosynthesis in Desulfovibrio intestinalis

Class: Porphyrin-containing compound metabolism. Proteins placed by automatic annotation (unreviewed entries).

Sub-pathway: sirohydrochlorin from precorrin-2
Step 1 of 1: precorrin-2 dehydrogenase (EC 1.3.1.76). Genes: HNQ38_001843 (A0A7W8C2N3)
  precorrin-2 + NAD(+) = sirohydrochlorin + NADH + 2 H(+) [RHEA:15613]

Not placed at a step:
Other members. Genes: HNQ38_002348 (A0A7W8C5P4)
